One subsystem of Path2Models BMID000000140616, a genome-scale metabolic model of Sulfobacillus acidophilus (strain ATCC 700253 / DSM 10332 / NAL): 8 reactions and 10 genes.
The model assigns no subsystems; reactions are grouped by the KEGG pathway of their KEGG reaction, so a group may be only a fragment of its pathway. Arrows are two-way because the pipeline did not curate directions.

- H2O + 4-(phosphonooxy)-L-threonine <=> 4-hydroxy-L-threonine + phosphate in the intracellular. O-Phospho-4-hydroxy-L-threonine phospho-lyase (adding water) (EC 4.2.3.1), encoded by Sulac_0948.
- H(+) + NADH(2-) + 4-pyridoxolactone <=> pyridoxal + NAD(+) in the intracellular. Pyridoxal:NAD+ 4-oxidoreductase (EC 1.1.1.107), encoded by MetaCyc_GHYT_23_MONOMER or MetaCyc_GHYT_526_MONOMER or MetaCyc_GHYT_1572_MONOMER or MetaCyc_GHYT_1721_MONOMER or MetaCyc_GHYT_2088_MONOMER or MetaCyc_GHYT_2481_MONOMER.
- H(+) + pyridoxal 5'-phosphate + ADP <=> ATP + pyridoxal in the intracellular. ATP:pyridoxal 5'-phosphotransferase (EC 2.7.1.35), no gene assigned.
- dioxygen + pyridoxine 5'-phosphate(2-) <=> pyridoxal 5'-phosphate + hydrogen peroxide in the intracellular. Pyridoxine 5-phosphate:oxygen oxidoreductase (EC 1.4.3.5), no gene assigned.
- H(+) + pyridoxal 5'-phosphate + 3 H2O + L-glutamate + phosphate <=> D-ribulose 5-phosphate(2-) + L-glutamine zwitterion + D-glyceraldehyde 3-phosphate in the intracellular. Pyridoxal 5-phosphate synthase (EC 4.3.3.6), encoded by Sulac_0009 or Sulac_0008.
- H2O + pyridoxamine 5'-phosphate(1-) + dioxygen <=> NH4(+) + pyridoxal 5'-phosphate + hydrogen peroxide in the intracellular. Pyridoxamine-5'-phosphate:oxygen oxidoreductase (deaminating) (EC 1.4.3.5), encoded by MetaCyc_GHYT_1548_MONOMER.
- H(+) + pyridoxamine 5'-phosphate(1-) + ADP <=> ATP + pyridoxaminium(1+) in the intracellular. ATP:pyridoxal 5'-phosphotransferase (EC 2.7.1.35), no gene assigned.
- H(+) + pyridoxine 5'-phosphate(2-) + ADP <=> ATP + pyridoxine in the intracellular. ATP:pyridoxine 5'-phosphotransferase (EC 2.7.1.-, 2.7.1.35), no gene assigned.

Genes: Sulac_0009, Sulac_0008, Sulac_0948, MetaCyc_GHYT_23_MONOMER, MetaCyc_GHYT_526_MONOMER, MetaCyc_GHYT_1572_MONOMER, MetaCyc_GHYT_1721_MONOMER, MetaCyc_GHYT_2088_MONOMER, MetaCyc_GHYT_2481_MONOMER, MetaCyc_GHYT_1548_MONOMER

Subsystem: Vitamin B6 metabolism